Type VI secretion system in Pseudocnuella soli 17J28-1

Genome GCF_004347775.1 (Bacteroidota); 1 of 25 orthologous groups present.

- PAAR, Type VI secretion system tip component, contains N-terminal Pro-Ala-Ala-Arg (PAAR) domain (COG4104): EPD17_RS19165 (WP_240040679.1, 93 aa)
Not found in this genome: TssA (COG3515), TssB (COG3516), TssC (COG3517), TssD (COG3157), TssE (COG3518), TssF (COG3519), TssG (COG3520), TssI (COG3501), TssJ (COG3521), TssK (COG3522), TssL (COG3455), TssM (COG3523), TssN (COG6047), TssO (COG6048), Fha1 (COG3456), TagF (COG3913), TagJ (COG4455), TagO (COG6040), Tai4 (COG6045), Tsi6 (COG6042), Tsi6 (COG6043), TsiV (COG6046), Tae4 (COG6044), VasL (COG6041)
